Entner-Doudoroff pathway in Agrilutibacter terrestris

Class: Carbohydrate metabolism. Proteins placed by automatic annotation (unreviewed entries).

Member: phosphogluconate dehydratase (EC 4.2.1.12). Genes: edd (H8B22_08545, A0A7H0FU62)
  6-phospho-D-gluconate = 2-dehydro-3-deoxy-6-phospho-D-gluconate + H2O [RHEA:17277]
